Gut microbiome atlas model msp_0311: Fructose and mannose metabolism
Organism: unclassified Clostridiales 5 (metagenomic species pangenome msp_0311)
8 reactions.
The model file names no subsystems; reactions are grouped by the subsystem or pathway that their identifiers have in BiGG, VMH, KEGG or MetaCyc, so a group may be only a fragment of its pathway.

1. ATP:D-glucose 6-phosphotransferase, EC 2.7.1.1, 2.7.1.7
   ATP + D-Mannose => ADP + D-mannose-6-phosphate  (cytosol)

2. D-Mannose 6-phosphate 1,6-phosphomutase, EC 5.4.2.8
   D-mannose-6-phosphate <=> D-Mannose1-phosphate  (cytosol)

3. GTP:alpha-D-mannose-1-phosphate guanylyltransferase, EC 2.7.7.13
   GTP + D-Mannose1-phosphate <=> PPi + GDP-mannose  (cytosol)

4. rxn01619, EC 4.1.2.-
   2-Dehydro-3-deoxy-L-rhamnonate <=> Pyruvate + L-Lactaldehyde  (cytosol)

5. L-Fuculose-1-phosphate lactaldehyde-lyase, EC 4.1.2.17
   L-Fuculose1-phosphate <=> Glycerone-phosphate + L-Lactaldehyde  (cytosol)

6. D-Fructose 1-phosphate D-glyceraldehyde-3-phosphate-lyase, EC 4.1.2.13
   D-fructose-1-phosphate => Glycerone-phosphate + D-Glyceraldehyde  (cytosol)

7. ATP:D-glyceraldehyde 3-phosphotransferase, EC 2.7.1.28
   ATP + D-Glyceraldehyde => ADP + Glyceraldehyde3-phosphate  (cytosol)

8. Protein-N(pai)-phosphohistidine:sugar N(pai)-phosphotransferase, EC 2.7.1.69
   H+ + D-Mannose + Protein N-pros-phosphohistidine => D-mannose-6-phosphate + Protein histidine  (cytosol)